S-adenosylmethioninamine biosynthesis in Halcyon senegalensis

Class: Amine and polyamine biosynthesis. Proteins placed by automatic annotation (unreviewed entries).

Sub-pathway: S-adenosylmethioninamine from S-adenosyl-L-methionine
Step 1 of 1: adenosylmethionine decarboxylase (EC 4.1.1.50). Genes: Amd1 (HALSEN_R14198, A0A851YT03)
  S-adenosyl-L-methionine + H(+) = S-adenosyl 3-(methylsulfanyl)propylamine + CO2 [RHEA:15981]
